Glyoxylate and dicarboxylate metabolism in Catonella morbi ATCC 51271
Subsystem of AGORA2 Catonella morbi ATCC 51271, a genome-scale metabolic model of Catonella morbi ATCC 51271, version 2.01. It holds 9 reactions and 8 genes.

reaction | equation | compartment | EC | gene rule | PMID
Glyoxylate Oxidase | glyoxylate + Water + Nicotinamide adenine dinucleotide => 2 proton + Nicotinamide adenine dinucleotide - reduced + oxalate(2-) | cytosol | - | GCWU000282_RS12540 | -
lacaldehyde reductase (S-propane-1,2-diol forming) | proton + (S)-lactaldehyde + Nicotinamide adenine dinucleotide - reduced <=> (S)-propane-1,2-diol + Nicotinamide adenine dinucleotide | cytosol | 1.1.1.77 | GCWU000282_RS11200 | -
Phosphoglycolate Phosphatase | 2-phosphonatoglycolate(3-) + Water => glycolate + hydrogenphosphate | cytosol | 3.1.3.18 | GCWU000282_RS01615 or GCWU000282_RS03575 | -
(R,R)-tartrate carboxy-lyase (D-glycerate-forming), irreversible | proton + L-tartrate => Carbon dioxide + D-glycerate | cytosol | - | GCWU000282_RS04750 and GCWU000282_RS04750 | -
tartronate semialdehyde reductase, NADP | 2-Hydroxy-3-oxopropanoate + proton + Nicotinamide adenine dinucleotide phosphate - reduced <=> D-glycerate + Nicotinamide adenine dinucleotide phosphate | cytosol | 1.1.1.60 | GCWU000282_RS12460 | -
L(+)-tartrate dehydratase | L-tartrate => Water + Oxaloacetate | cytosol | 4.2.1.32 | GCWU000282_RS11240 or GCWU000282_RS11235 | -
tartrate dehydrogenase | Nicotinamide adenine dinucleotide + L-tartrate <=> proton + Nicotinamide adenine dinucleotide - reduced + Oxaloglycolate | cytosol | 1.1.1.93 | GCWU000282_RS04750 and GCWU000282_RS04750 | -
meso-Tartaric acid:NAD+ oxidoreductase | Nicotinamide adenine dinucleotide + meso-Tartrate <=> proton + Nicotinamide adenine dinucleotide - reduced + Oxaloglycolate | cytosol | 1.1.1.93 | GCWU000282_RS04750 and GCWU000282_RS04750 | -
tartronate semialdehyde reductase irreversible | 2-Hydroxy-3-oxopropanoate + proton + Nicotinamide adenine dinucleotide - reduced => D-glycerate + Nicotinamide adenine dinucleotide | cytosol | - | GCWU000282_RS12460 | -